Organism: Marinobacterium aestuarii. Proteins placed by automatic annotation (unreviewed entries).

Member: dTDP-4-dehydrorhamnose reductase (EC 1.1.1.133). Genes: A8C75_04365 (A0A1A9EV66), A8C75_21130 (A0A1A9F4F5)
  dTDP-beta-L-rhamnose + NADP(+) = dTDP-4-dehydro-beta-L-rhamnose + NADPH + H(+) [RHEA:21796]

Pathway: LPS O-antigen biosynthesis (bacterial outer membrane biogenesis) in Marinobacterium aestuarii.
